MapMan bin: Solute transport > channels > MSL mechanosensitive ion channel
Species: Cyanidioschyzon merolae
Database: MapMan bin assignment (Mercator4 X4, Ensembl Plants 39)
Identifier: 24.3.5
Parent bin: Solute transport > channels

Genes assigned to this bin (2):
- CYME_CMP261C (similar to small conductance mechanosensitive ion channel)
- CYME_CMR181C (similar to small conductance mechanosensitive ion channel)
